One subsystem of EMBL GEMs Rhizobacter gummiphilus NS21, a genome-scale metabolic model of Rhizobacter gummiphilus NS21: 3 reactions and 2 genes.
The model file names no subsystems; reactions are grouped by the subsystem or pathway that their identifiers have in BiGG, VMH, KEGG or MetaCyc, so a group may be only a fragment of its pathway.

reaction | equation | compartment | EC | gene rule | PMID
Benzyl alcohol dehydrogenase | NAD+ + Benzyl alcohol ⇌ H+ + NADH + Benzaldehyde | cytosol | 1.1.1.90 | WP_085749970.1 | -
Benzaldehyde dehydrogenase | H2O + NAD+ + Benzaldehyde → 2 H+ + NADH + Benzoate | cytosol | 1.2.1.29 | - | -
VNDH 2 | H2O + NAD+ + 4-Hydroxybenzaldehyde → 4-Hydroxybenzoate + 2 H+ + NADH | cytosol | 1.2.1.64 | WP_085752504.1 | -

Subsystem: Aromatic Compound degradation